# Lysine degradation - Phragmites australis (common reed)
KEGG pathway paua00310
Organism: Phragmites australis (common reed) (Eukaryotes > Plants > Monocots > Grass family)
Genes are placed on KEGG's reference pathway by orthology. The organism may not use every step.
Class: Metabolism > Amino acid metabolism

[Reactions]
* Crotonoyl-CoA => (S)-3-Hydroxybutanoyl-CoA. (S)-3-Hydroxybutanoyl-CoA <=> Crotonoyl-CoA + H2O (R03026, EC 4.2.1.17). Catalysed by enoyl-CoA hydratase: 133912361, 133916238.
* Acetoacetyl-CoA => Acetyl-CoA. 2 Acetyl-CoA <=> CoA + Acetoacetyl-CoA (R00238, EC 2.3.1.9). Catalysed by acetyl-CoA C-acetyltransferase: 133901985, 133908086.
* Delta1-Piperideine-2-carboxylate => L-Pipecolate. L-Pipecolate + NADP+ <=> Delta1-Piperideine-2-carboxylate + NADPH + H+ (R02203, EC 1.5.1.1). Catalysed by 1-piperideine-2-carboxylate/1-pyrroline-2-carboxylate reductase [NAD(P)H]: 133903989.
* 2-Oxoadipate => (R)-2-Hydroxyglutarate. 2-Oxoadipate + Oxygen <=> (R)-2-Hydroxyglutarate + CO2 (R13011, EC 1.13.11.93). Catalysed by 2-oxoadipate dioxygenase/decarboxylase: 133903964, 133907282.
* L-Lysine => N6-(L-1,3-Dicarboxypropyl)-L-lysine. N6-(L-1,3-Dicarboxypropyl)-L-lysine + NADP+ + H2O <=> L-Lysine + 2-Oxoglutarate + NADPH + H+ (R00716, EC 1.5.1.8). Catalysed by alpha-aminoadipic semialdehyde synthase: 133919944, 133921062.
* N6-(L-1,3-Dicarboxypropyl)-L-lysine <=> L-2-Aminoadipate 6-semialdehyde. N6-(L-1,3-Dicarboxypropyl)-L-lysine + NAD+ + H2O <=> L-Glutamate + L-2-Aminoadipate 6-semialdehyde + NADH + H+ (R02313, EC 1.5.1.9). Catalysed by alpha-aminoadipic semialdehyde synthase: 133919944, 133921062.
* L-2-Aminoadipate 6-semialdehyde => L-2-Aminoadipate. L-2-Aminoadipate 6-semialdehyde + NAD+ + H2O <=> L-2-Aminoadipate + NADH + H+ (R03102, EC 1.2.1.31). Catalysed by aldehyde dehydrogenase family 7 member A1: 133901636.
* L-2-Aminoadipate 6-semialdehyde => L-2-Aminoadipate. L-2-Aminoadipate 6-semialdehyde + NADP+ + H2O <=> L-2-Aminoadipate + NADPH + H+ (R03103, EC 1.2.1.31). Catalysed by aldehyde dehydrogenase family 7 member A1: 133901636.
* [Dihydrolipoyllysine-residue succinyltransferase] S-glutaryldihydrolipoyllysine => Glutaryl-CoA. Glutaryl-CoA + Enzyme N6-(dihydrolipoyl)lysine <=> CoA + [Dihydrolipoyllysine-residue succinyltransferase] S-glutaryldihydrolipoyllysine (R02571, EC 2.3.1.61). Catalysed by 2-oxoglutarate dehydrogenase E2 component (dihydrolipoamide succinyltransferase): 133888012, 133922089, 133924108.
* Enzyme N6-(dihydrolipoyl)lysine => Enzyme N6-(lipoyl)lysine. Enzyme N6-(dihydrolipoyl)lysine + NAD+ <=> Enzyme N6-(lipoyl)lysine + NADH + H+ (R07618, EC 1.8.1.4). Catalysed by dihydrolipoyl dehydrogenase: 133885771, 133900788, 133900902, 133911446, 133911664, 133928489, 133928500.
* Delta1-Piperideine-2-carboxylate => L-Pipecolate. L-Pipecolate + NAD+ <=> Delta1-Piperideine-2-carboxylate + NADH + H+ (R02201, EC 1.5.1.1). Catalysed by 1-piperideine-2-carboxylate/1-pyrroline-2-carboxylate reductase [NAD(P)H]: 133903989.
* L-Pipecolate => (S)-2,3,4,5-Tetrahydropyridine-2-carboxylate. L-Pipecolate + Oxygen <=> (S)-2,3,4,5-Tetrahydropyridine-2-carboxylate + Hydrogen peroxide (R02204, EC 1.5.3.7). Catalysed by sarcosine oxidase / L-pipecolate oxidase: 133897899, 133901183.
* Protein lysine => Protein N6-methyl-L-lysine. Protein lysine + S-Adenosyl-L-methionine <=> Protein N6-methyl-L-lysine + S-Adenosyl-L-homocysteine (R03875, EC 2.1.1.354, 2.1.1.355, 2.1.1.356, 2.1.1.357, 2.1.1.368, 2.1.1.369, 2.1.1.60). Catalysed by [histone H3]-lysine9 N-trimethyltransferase EHMT: 133892548, 133896371, 133901313, 133909515, 133927867; [histone H3]-lysine4/36 N-trimethyltransferase SMYD: 133915633; [histone H3]-lysine27 N-trimethyltransferase EZH2: 133912349, 133916248, 133926307, 133930799; [histone H3]-lysine36 N-dimethyltransferase SETMAR: 133908848; calmodulin-lysine N-methyltransferase: 133912030, 133916535; [histone H3]-lysine4 N-trimethyltransferase ATXR3: 133895320, 133898744; [histone H3]-lysine9 N-dimethyltransferase: 133884680, 133890481, 133892347, 133908970, 133929118; [histone H3]-lysine27 N-methyltransferase: 133909669, 133917350, 133922790, 133929319.
* Protein N6-methyl-L-lysine => Protein N6,N6-dimethyl-L-lysine. S-Adenosyl-L-methionine + Protein N6-methyl-L-lysine <=> S-Adenosyl-L-homocysteine + Protein N6,N6-dimethyl-L-lysine (R04866, EC 2.1.1.354, 2.1.1.355, 2.1.1.356, 2.1.1.357, 2.1.1.368, 2.1.1.60). Catalysed by [histone H3]-lysine9 N-trimethyltransferase EHMT: 133892548, 133896371, 133901313, 133909515, 133927867; [histone H3]-lysine4/36 N-trimethyltransferase SMYD: 133915633; [histone H3]-lysine27 N-trimethyltransferase EZH2: 133912349, 133916248, 133926307, 133930799; [histone H3]-lysine36 N-dimethyltransferase SETMAR: 133908848; calmodulin-lysine N-methyltransferase: 133912030, 133916535; [histone H3]-lysine4 N-trimethyltransferase ATXR3: 133895320, 133898744; [histone H3]-lysine9 N-dimethyltransferase: 133884680, 133890481, 133892347, 133908970, 133929118.
* Protein N6,N6-dimethyl-L-lysine => Protein N6,N6,N6-trimethyl-L-lysine. S-Adenosyl-L-methionine + Protein N6,N6-dimethyl-L-lysine <=> S-Adenosyl-L-homocysteine + Protein N6,N6,N6-trimethyl-L-lysine (R04867, EC 2.1.1.354, 2.1.1.355, 2.1.1.356, 2.1.1.60). Catalysed by [histone H3]-lysine9 N-trimethyltransferase EHMT: 133892548, 133896371, 133901313, 133909515, 133927867; [histone H3]-lysine4/36 N-trimethyltransferase SMYD: 133915633; [histone H3]-lysine27 N-trimethyltransferase EZH2: 133912349, 133916248, 133926307, 133930799; calmodulin-lysine N-methyltransferase: 133912030, 133916535; [histone H3]-lysine4 N-trimethyltransferase ATXR3: 133895320, 133898744.
* 4-Trimethylammoniobutanal => 4-Trimethylammoniobutanoate. 4-Trimethylammoniobutanal + NAD+ + H2O <=> 4-Trimethylammoniobutanoate + NADH + H+ (R03283, EC 1.2.1.3). Catalysed by aldehyde dehydrogenase (NAD+): 133886236, 133890706, 133900844, 133919421, 133920449, 133921316, 133923597, 133926658, 133930464; aldehyde dehydrogenase family 7 member A1: 133901636.
